L-arginine biosynthesis in Mycolicibacterium fluoranthenivorans

Class: Amino-acid biosynthesis. Proteins placed by automatic annotation (unreviewed entries).

Sub-pathway: N(2)-acetyl-L-ornithine from L-glutamate
Step 1 of 4: amino-acid N-acetyltransferase (EC 2.3.1.1); glutamate N-acetyltransferase (EC 2.3.1.35). Genes: argJ (FHU31_004677, A0A7X5U3E6)
  L-glutamate + acetyl-CoA = N-acetyl-L-glutamate + CoA + H(+) [RHEA:24292]
  N(2)-acetyl-L-ornithine + L-glutamate = N-acetyl-L-glutamate + L-ornithine [RHEA:15349]
Step 2 of 4: acetylglutamate kinase (EC 2.7.2.8). Genes: argB (FHU31_004678, A0A7X5U3I6)
  N-acetyl-L-glutamate + ATP = N-acetyl-L-glutamyl 5-phosphate + ADP [RHEA:14629]
Step 3 of 4: N-acetyl-gamma-glutamyl-phosphate reductase (EC 1.2.1.38). Genes: argC (FHU31_004676, A0A7X5U3G5)
  N-acetyl-L-glutamate 5-semialdehyde + phosphate + NADP(+) = N-acetyl-L-glutamyl 5-phosphate + NADPH + H(+) [RHEA:21588]
Step 4 of 4: acetylornithine transaminase (EC 2.6.1.11). Genes: argD (FHU31_004679, A0A7X5U3D8)
  N(2)-acetyl-L-ornithine + 2-oxoglutarate = N-acetyl-L-glutamate 5-semialdehyde + L-glutamate [RHEA:18049]

Sub-pathway: carbamoyl phosphate from bicarbonate
Step 1 of 1: carbamoyl-phosphate synthase (glutamine-hydrolyzing) (EC 6.3.5.5). Genes: carA (FHU31_002846, A0A7X5ZDB9)
  hydrogencarbonate + L-glutamine + 2 ATP + H2O = carbamoyl phosphate + L-glutamate + 2 ADP + phosphate + 2 H(+) [RHEA:18633]
  L-glutamine + H2O = L-glutamate + NH4(+) [RHEA:15889]
Step 1 of 1: carbamoyl-phosphate synthase (glutamine-hydrolyzing) (EC 6.3.5.5); carbamoyl-phosphate synthase (ammonia) (EC 6.3.4.16). Genes: carB (FHU31_002847, A0A7X5ZD99)
  hydrogencarbonate + L-glutamine + 2 ATP + H2O = carbamoyl phosphate + L-glutamate + 2 ADP + phosphate + 2 H(+) [RHEA:18633]
  hydrogencarbonate + NH4(+) + 2 ATP = carbamoyl phosphate + 2 ADP + phosphate + 2 H(+) [RHEA:18029]

Sub-pathway: L-arginine from L-ornithine and carbamoyl phosphate
Step 2 of 3: argininosuccinate synthase (EC 6.3.4.5). Genes: argG (FHU31_004682, A0A7X5ZF14)
  L-citrulline + L-aspartate + ATP = 2-(N(omega)-L-arginino)succinate + AMP + diphosphate + H(+) [RHEA:10932]
Step 3 of 3: argininosuccinate lyase (EC 4.3.2.1). Genes: argH (FHU31_004683, A0A7X5ZF12)
  2-(N(omega)-L-arginino)succinate = fumarate + L-arginine [RHEA:24020]

Not placed at a step:
Other members. Genes: argR (FHU31_004681, A0A7X5ZEZ9)
